# Protein biosynthesis > organelle machinery > mitochondrial ribosome > mitochondrial ribosome-associated proteins > regulatory protein (PPR336)

Organism: Solanum tuberosum
Source: MapMan bin assignment (PLAZA 5.0)

Genes assigned to this bin (1):
- LOC102597106 (pentatricopeptide repeat-containing protein At1g61870, mitochondrial)

Identifier: 17.7.1.3.2
Parent bin: Protein biosynthesis > organelle machinery > mitochondrial ribosome > mitochondrial ribosome-associated proteins
